AGORA2 Klebsiella oxytoca CAV1374: Glycerophospholipid metabolism (part 1 of 2)
Organism: Klebsiella oxytoca CAV1374
190 reactions and 31 genes.
Reactions are grouped by the subsystem they have in other AGORA2 strains.

1. 14-methyl-hexa-decanoyl-ACP[acyl-carrier-protein] transferase, EC 2.3.1.180
   14-methyl-hexa-decanoyl-ACP + CoA <=> acyl carrier protein + fa12coa,Anteiso-C17:0 CoA Anteisoheptadecanoyl-CoA  (cytoplasm)
   Genes: Klebsiella_oxytoca_CAV1374__.RAST.CDS.4128 or Klebsiella_oxytoca_CAV1374__.RAST.CDS.3095
   MetaNetX MNXR53361

2. 2-methylbutanoyl-CoA[acyl-carrier-protein] transferase, EC 2.3.1.180
   2-methylbutanoyl-CoA(4-) + acyl carrier protein <=> 2-methylbutanoyl-ACP,2-methylbutyryl-ACP + CoA  (cytoplasm)
   Genes: Klebsiella_oxytoca_CAV1374__.RAST.CDS.4128 or Klebsiella_oxytoca_CAV1374__.RAST.CDS.3095
   MetaNetX MNXR53357

3. 12-methyl-tetra-decanoyl-ACP[acyl-carrier-protein] transferase, EC 2.3.1.180
   12-methyl-tetra-decanoyl-ACP + CoA <=> acyl carrier protein + fa4coa,Anteiso-C15:0 CoA Anteisopentadecanoyl-CoA  (cytoplasm)
   Genes: Klebsiella_oxytoca_CAV1374__.RAST.CDS.3095 or Klebsiella_oxytoca_CAV1374__.RAST.CDS.4128
   MetaNetX MNXR53360

4. 2-methylpropionyl-CoA[acyl-carrier-protein] transferase, EC 2.3.1.180
   acyl carrier protein + isobutyryl-CoA(4-) <=> 2-methylpropionyl-ACP,isobutyryl-ACP + CoA  (cytoplasm)
   Genes: Klebsiella_oxytoca_CAV1374__.RAST.CDS.4128 or Klebsiella_oxytoca_CAV1374__.RAST.CDS.3095
   MetaNetX MNXR53359

5. 14-methyl-pentadecanoyl-ACP[acyl-carrier-protein] transferase, EC 2.3.1.180
   14-methyl-pentadecanoyl-ACP + CoA <=> acyl carrier protein + fa6coa,Iso-C16:0 CoA Isohexadecanoyl-CoA  (cytoplasm)
   Genes: Klebsiella_oxytoca_CAV1374__.RAST.CDS.4128 or Klebsiella_oxytoca_CAV1374__.RAST.CDS.3095
   MetaNetX MNXR53365

6. 15-methyl-hexa-decanoyl-ACP[acyl-carrier-protein] transferase, EC 2.3.1.180
   15-methyl-hexa-decanoyl-ACP + CoA <=> acyl carrier protein + fa11coa, Iso-C17:0 CoA Isoheptadecanoyl-CoA  (cytoplasm)
   Genes: Klebsiella_oxytoca_CAV1374__.RAST.CDS.4128 or Klebsiella_oxytoca_CAV1374__.RAST.CDS.3095
   MetaNetX MNXR53363

7. 13-methyl-tetra-decanoyl-ACP[acyl-carrier-protein] transferase, EC 2.3.1.180
   13-methyl-tetra-decanoyl-ACP + CoA <=> acyl carrier protein + fa3coa,Iso-C15:0 CoA Isopentadecanoyl-CoA  (cytoplasm)
   Genes: Klebsiella_oxytoca_CAV1374__.RAST.CDS.4128 or Klebsiella_oxytoca_CAV1374__.RAST.CDS.3095
   MetaNetX MNXR53362

8. 12-methyl-tridecanoyl-ACP[acyl-carrier-protein] transferase, EC 2.3.1.180
   12-methyl-tridecanoyl-ACP + CoA <=> acyl carrier protein + fa1coa,Iso-C14:0 CoA Isotetradecanoyl-CoA  (cytoplasm)
   Genes: Klebsiella_oxytoca_CAV1374__.RAST.CDS.4128 or Klebsiella_oxytoca_CAV1374__.RAST.CDS.3095
   MetaNetX MNXR53364

9. 3-methylbutanoyl-CoA[acyl-carrier-protein] transferase, EC 2.3.1.180
   acyl carrier protein + Isovaleryl-CoA <=> 3-methylbutanoyl-ACP,isovaleryl-ACP + CoA  (cytoplasm)
   Genes: Klebsiella_oxytoca_CAV1374__.RAST.CDS.4128 or Klebsiella_oxytoca_CAV1374__.RAST.CDS.3095
   MetaNetX MNXR53358

10. hexadecanoyl-ACP[acyl-carrier-protein] transferase, EC 2.3.1.180
   CoA + Palmitoyl-ACP (n-C16:0ACP) <=> acyl carrier protein + Palmitoyl-CoA (n-C16:0CoA)  (cytoplasm)
   Genes: Klebsiella_oxytoca_CAV1374__.RAST.CDS.4128 or Klebsiella_oxytoca_CAV1374__.RAST.CDS.3095
   MetaNetX MNXR78083

11. stearyl-ACP[acyl-carrier-protein] transferase, EC 2.3.1.180
   CoA + Octadecanoyl-ACP (n-C18:0ACP) <=> acyl carrier protein + Stearoyl-CoA (n-C18:0CoA)  (cytoplasm)
   Genes: Klebsiella_oxytoca_CAV1374__.RAST.CDS.4128 or Klebsiella_oxytoca_CAV1374__.RAST.CDS.3095
   MetaNetX MNXR53368

12. tetradecanoyl-ACP[acyl-carrier-protein] transferase, EC 2.3.1.180
   CoA + Myristoyl-ACP (n-C14:0ACP) <=> acyl carrier protein + Tetradecanoyl-CoA (n-C14:0CoA)  (cytoplasm)
   Genes: Klebsiella_oxytoca_CAV1374__.RAST.CDS.3095 or Klebsiella_oxytoca_CAV1374__.RAST.CDS.4128
   MetaNetX MNXR53366

13. myristoyl-1-acylglycerol-3-phosphate O-acyltransferase, EC 2.3.1.51
   1-tetradecanoyl-sn-glycerol 3-phosphate + Tetradecanoyl-CoA (n-C14:0CoA) => CoA + 1,2-ditetradecanoyl-sn-glycerol 3-phosphate  (cytoplasm)
   Genes: Klebsiella_oxytoca_CAV1374__.RAST.CDS.1143
   MetaNetX MNXR94333

14. CDP-diacylglycerol synthetase (n-C14:0), EC 2.7.7.41
   CTP + H+ + 1,2-ditetradecanoyl-sn-glycerol 3-phosphate => CDP-1,2-ditetradecanoylglycerol + Diphosphate  (cytoplasm)
   Genes: Klebsiella_oxytoca_CAV1374__.RAST.CDS.5418
   MetaNetX MNXR82152

15. CDP-Diacylglycerol pyrophostatase (n-C14:0), EC 3.6.1.26
   CDP-1,2-ditetradecanoylglycerol + H2O => CMP + 2 H+ + 1,2-ditetradecanoyl-sn-glycerol 3-phosphate  (cytoplasm)
   Genes: Klebsiella_oxytoca_CAV1374__.RAST.CDS.512
   MetaNetX MNXR81884

16. Phosphatidylglycerol synthase (n-C14:0), EC 2.7.8.5
   CDP-1,2-ditetradecanoylglycerol + Glycerol 3-phosphate => CMP + H+ + Phosphatidylglycerophosphate (ditetradecanoyl, n-C14:0)  (cytoplasm)
   Genes: Klebsiella_oxytoca_CAV1374__.RAST.CDS.2528
   MetaNetX MNXR69693

17. phosphatidylglycerol phosphate phosphatase (n-C14:0), EC 3.1.3.27
   H2O + Phosphatidylglycerophosphate (ditetradecanoyl, n-C14:0) => Phosphatidylglycerol (ditetradecanoyl, n-C14:0) + phosphate  (cytoplasm)
   Genes: Klebsiella_oxytoca_CAV1374__.RAST.CDS.5150 or Klebsiella_oxytoca_CAV1374__.RAST.CDS.3901
   MetaNetX MNXR94243

18. myristoyl-cardiolipin synthase, EC 2.7.8.-
   2 Phosphatidylglycerol (ditetradecanoyl, n-C14:0) <=> cardiolipin (tetratetradecanoyl, n-C14:0) + Glycerol  (cytoplasm)
   Genes: Klebsiella_oxytoca_CAV1374__.RAST.CDS.2814 or Klebsiella_oxytoca_CAV1374__.RAST.CDS.4348 or Klebsiella_oxytoca_CAV1374__.RAST.CDS.4624
   MetaNetX MNXR94338

19. palmitoyl-cardiolipin synthase, EC 2.7.8.-
   2 Phosphatidylglycerol (dihexadecanoyl, n-C16:0) <=> cardiolipin (tetrahexadecanoyl, n-C16:0) + Glycerol  (cytoplasm)
   Genes: Klebsiella_oxytoca_CAV1374__.RAST.CDS.2814 or Klebsiella_oxytoca_CAV1374__.RAST.CDS.4348 or Klebsiella_oxytoca_CAV1374__.RAST.CDS.4624
   MetaNetX MNXR80553

20. stearoyl-cardiolipin synthase, EC 2.7.8.-
   2 Phosphatidylglycerol (dioctadecanoyl, n-C18:0) <=> cardiolipin (tetraoctadecanoyl, n-C18:0) + Glycerol  (cytoplasm)
   Genes: Klebsiella_oxytoca_CAV1374__.RAST.CDS.2814 or Klebsiella_oxytoca_CAV1374__.RAST.CDS.4624 or Klebsiella_oxytoca_CAV1374__.RAST.CDS.4348
   MetaNetX MNXR80555

21. anteisopentadecanoyl-cardiolipin synthase, EC 2.7.8.-
   2 Phosphatidylglycerol (12-methyl-tetradecanoyl, anteiso-C15) <=> cardiolipin (12-methyl-tetradecanoyl, anteiso-C15) + Glycerol  (cytoplasm)
   Genes: Klebsiella_oxytoca_CAV1374__.RAST.CDS.2814 or Klebsiella_oxytoca_CAV1374__.RAST.CDS.4624 or Klebsiella_oxytoca_CAV1374__.RAST.CDS.4348
   MetaNetX MNXR80560

22. anteisoheptadecanoyl-cardiolipin synthase, EC 2.7.8.-
   2 Phosphatidylglycerol (14-methyl-hexadecanoyl, anteiso-C17) <=> cardiolipin (14-methyl-hexadecanoyl, anteiso-C17) + Glycerol  (cytoplasm)
   Genes: Klebsiella_oxytoca_CAV1374__.RAST.CDS.4624 or Klebsiella_oxytoca_CAV1374__.RAST.CDS.4348 or Klebsiella_oxytoca_CAV1374__.RAST.CDS.2814
   MetaNetX MNXR80557

23. isotetradecanoyl-cardiolipin synthase, EC 2.7.8.-
   2 Phosphatidylglycerol (12-methyltridecanoyl, iso-C14) <=> cardiolipin (12-methyl-tridecanoyl, iso-C14) + Glycerol  (cytoplasm)
   Genes: Klebsiella_oxytoca_CAV1374__.RAST.CDS.4348 or Klebsiella_oxytoca_CAV1374__.RAST.CDS.4624 or Klebsiella_oxytoca_CAV1374__.RAST.CDS.2814
   MetaNetX MNXR80558

24. isopentadecanoyl-cardiolipin synthase, EC 2.7.8.-
   2 Phosphatidylglycerol (13-methyltetradecanoyl, iso-C15) <=> cardiolipin (13-methyl-tetradecanoyl, iso-C15) + Glycerol  (cytoplasm)
   Genes: Klebsiella_oxytoca_CAV1374__.RAST.CDS.2814 or Klebsiella_oxytoca_CAV1374__.RAST.CDS.4624 or Klebsiella_oxytoca_CAV1374__.RAST.CDS.4348
   MetaNetX MNXR80559

25. isohexadecanoyl-cardiolipin synthase, EC 2.7.8.-
   2 Phosphatidylglycerol (14-methylpentadecanoyl, iso-C16) <=> cardiolipin (14-methyl-pentadecanoyl, iso-C16) + Glycerol  (cytoplasm)
   Genes: Klebsiella_oxytoca_CAV1374__.RAST.CDS.4348 or Klebsiella_oxytoca_CAV1374__.RAST.CDS.4624 or Klebsiella_oxytoca_CAV1374__.RAST.CDS.2814
   MetaNetX MNXR80561

26. isoheptadecanoyl-cardiolipin synthase, EC 2.7.8.-
   2 Phosphatidylglycerol (15-methyl-hexadecanoyl, iso-C17) <=> cardiolipin (15-methyl-hexadecanoyl, iso-C17) + Glycerol  (cytoplasm)
   Genes: Klebsiella_oxytoca_CAV1374__.RAST.CDS.2814 or Klebsiella_oxytoca_CAV1374__.RAST.CDS.4348 or Klebsiella_oxytoca_CAV1374__.RAST.CDS.4624
   MetaNetX MNXR80556

27. Glycerol dehydrogenase, EC 1.1.1.6
   Glycerol + NAD+ => glycerone + H+ + NADH  (cytoplasm)
   Genes: Klebsiella_oxytoca_CAV1374__.RAST.CDS.1094 or Klebsiella_oxytoca_CAV1374__.RAST.CDS.223 or Klebsiella_oxytoca_CAV1374__.RAST.CDS.4829
   MetaNetX MNXR69172

28. dihydroxyacetone kinase, EC 2.7.1.29
   ATP + glycerone => ADP + Dihydroxyacetone phosphate + H+  (cytoplasm)
   Genes: Klebsiella_oxytoca_CAV1374__.RAST.CDS.1089
   MetaNetX MNXR1537

29. Alkaline Phosphatase, EC 3.1.3.1
   Dihydroxyacetone phosphate + H2O => glycerone + phosphate  (cytoplasm)
   Genes: Klebsiella_oxytoca_CAV1374__.RAST.CDS.5193
   MetaNetX MNXR662

30. Glycerol-3-Phosphate Dehydrogenase (NAD), EC 1.1.1.94
   Glycerol 3-phosphate + NAD+ <=> Dihydroxyacetone phosphate + H+ + NADH  (cytoplasm)
   Genes: Klebsiella_oxytoca_CAV1374__.RAST.CDS.564
   MetaNetX MNXR2438

31. Glycerol Kinase, EC 2.7.1.30
   ATP + Glycerol => ADP + Glycerol 3-phosphate + H+  (cytoplasm)
   Genes: Klebsiella_oxytoca_CAV1374__.RAST.CDS.508
   Rhea 21647; KEGG R00847; MetaNetX MNXR100348

32. glycerol-3-phosphate acyltransferase (C12:0), EC 2.3.1.15
   Dodecanoyl-ACP (n-C12:0ACP) + Glycerol 3-phosphate => 1-acyl-sn-glycerol 3-phosphate(2-) + acyl carrier protein  (cytoplasm)
   Genes: Klebsiella_oxytoca_CAV1374__.RAST.CDS.8 or (Klebsiella_oxytoca_CAV1374__.RAST.CDS.4130 and Klebsiella_oxytoca_CAV1374__.RAST.CDS.1111)
   MetaNetX MNXR55513

33. 1-tetradecanoyl-sn-glycerol 3-phosphate O-acyltransferase (n-C12:0), EC 2.3.1.51
   1-acyl-sn-glycerol 3-phosphate(2-) + Dodecanoyl-ACP (n-C12:0ACP) => acyl carrier protein + 1,2-didodecanoyl-sn-glycerol 3-phosphate  (cytoplasm)
   Genes: Klebsiella_oxytoca_CAV1374__.RAST.CDS.1143
   MetaNetX MNXR68311

34. CDP-diacylglycerol synthetase (n-C12:0), EC 2.7.7.41
   CTP + H+ + 1,2-didodecanoyl-sn-glycerol 3-phosphate => CDP-1,2-didodecanoylglycerol + Diphosphate  (cytoplasm)
   Genes: Klebsiella_oxytoca_CAV1374__.RAST.CDS.5418
   MetaNetX MNXR68647

35. CDP-Diacylglycerol pyrophostatase (n-C12:0), EC 3.6.1.26
   CDP-1,2-didodecanoylglycerol + H2O => CMP + 2 H+ + 1,2-didodecanoyl-sn-glycerol 3-phosphate  (cytoplasm)
   Genes: Klebsiella_oxytoca_CAV1374__.RAST.CDS.512
   MetaNetX MNXR68488

36. Phosphatidylglycerol synthase (n-C12:0), EC 2.7.8.5
   CDP-1,2-didodecanoylglycerol + Glycerol 3-phosphate => CMP + H+ + Phosphatidylglycerophosphate (didodecanoyl, n-C12:0)  (cytoplasm)
   Genes: Klebsiella_oxytoca_CAV1374__.RAST.CDS.2528
   MetaNetX MNXR69692

37. phosphatidylglycerol phosphate phosphatase (n-C14:0), EC 3.1.3.27
   H2O + Phosphatidylglycerophosphate (didodecanoyl, n-C12:0) => Phosphatidylglycerol (didodecanoyl, n-C12:0) + phosphate  (cytoplasm)
   Genes: Klebsiella_oxytoca_CAV1374__.RAST.CDS.5150 or Klebsiella_oxytoca_CAV1374__.RAST.CDS.3901
   MetaNetX MNXR69680

38. Phosphatidylserine syntase (n-C12:0), EC 2.7.8.8
   CDP-1,2-didodecanoylglycerol + L-serine => CMP + H+ + phosphatidylserine (didodecanoyl, n-C12:0)  (cytoplasm)
   Genes: Klebsiella_oxytoca_CAV1374__.RAST.CDS.1874
   MetaNetX MNXR69812

39. Phosphatidylserine decarboxylase (n-C12:0), EC 4.1.1.65
   H+ + phosphatidylserine (didodecanoyl, n-C12:0) => CO2 + phosphatidylethanolamine (didodecanoyl, n-C12:0)  (cytoplasm)
   Genes: Klebsiella_oxytoca_CAV1374__.RAST.CDS.6011
   MetaNetX MNXR84034

40. Lysophospholipase L1 (2-acylglycerophosphotidate, n-C12:0), EC 3.1.1.5
   1-acyl-sn-glycerol 3-phosphate(2-) + H2O => laurate + Glycerol 3-phosphate + H+  (cytoplasm)
   Genes: Klebsiella_oxytoca_CAV1374__.RAST.CDS.143
   MetaNetX MNXR3269

41. glycerol-3-phosphate acyltransferase (C14:0), EC 2.3.1.15
   Glycerol 3-phosphate + Myristoyl-ACP (n-C14:0ACP) => 1-tetradecanoyl-sn-glycerol 3-phosphate + acyl carrier protein  (cytoplasm)
   Genes: Klebsiella_oxytoca_CAV1374__.RAST.CDS.8 or (Klebsiella_oxytoca_CAV1374__.RAST.CDS.4130 and Klebsiella_oxytoca_CAV1374__.RAST.CDS.1111)
   MetaNetX MNXR69065

42. 1-tetradecanoyl-sn-glycerol 3-phosphate O-acyltransferase (n-C14:0), EC 2.3.1.51
   1-tetradecanoyl-sn-glycerol 3-phosphate + Myristoyl-ACP (n-C14:0ACP) => acyl carrier protein + 1,2-ditetradecanoyl-sn-glycerol 3-phosphate  (cytoplasm)
   Genes: Klebsiella_oxytoca_CAV1374__.RAST.CDS.1143
   MetaNetX MNXR81582

43. Lysophospholipase L1 (2-acylglycerophosphotidate, n-C14:0), EC 3.1.1.5
   1-tetradecanoyl-sn-glycerol 3-phosphate + H2O => Glycerol 3-phosphate + H+ + tetradecanoate (n-C14:0)  (cytoplasm)
   Genes: Klebsiella_oxytoca_CAV1374__.RAST.CDS.143
   MetaNetX MNXR3270

44. glycerol-3-phosphate acyltransferase (C14:1), EC 2.3.1.15
   Glycerol 3-phosphate + cis-tetradec-7-enoyl-[acyl-carrier protein] (n-C14:1) => 1-tetradec-7-enoyl-sn-glycerol 3-phosphate + acyl carrier protein  (cytoplasm)
   Genes: Klebsiella_oxytoca_CAV1374__.RAST.CDS.8 or (Klebsiella_oxytoca_CAV1374__.RAST.CDS.4130 and Klebsiella_oxytoca_CAV1374__.RAST.CDS.1111)
   MetaNetX MNXR69066

45. 1-tetradec-7-enoyl-sn-glycerol 3-phosphate O-acyltransferase (n-C14:1), EC 2.3.1.51
   1-tetradec-7-enoyl-sn-glycerol 3-phosphate + cis-tetradec-7-enoyl-[acyl-carrier protein] (n-C14:1) => acyl carrier protein + 1,2-ditetradec-7-enoyl-sn-glycerol 3-phosphate  (cytoplasm)
   Genes: Klebsiella_oxytoca_CAV1374__.RAST.CDS.1143
   MetaNetX MNXR68313

46. CDP-diacylglycerol synthetase (n-C14:1), EC 2.7.7.41
   CTP + H+ + 1,2-ditetradec-7-enoyl-sn-glycerol 3-phosphate => CDP-1,2-ditetradec-7-enoylglycerol + Diphosphate  (cytoplasm)
   Genes: Klebsiella_oxytoca_CAV1374__.RAST.CDS.5418
   MetaNetX MNXR68649

47. CDP-Diacylglycerol pyrophostatase (n-C14:1), EC 3.6.1.26
   CDP-1,2-ditetradec-7-enoylglycerol + H2O => CMP + 2 H+ + 1,2-ditetradec-7-enoyl-sn-glycerol 3-phosphate  (cytoplasm)
   Genes: Klebsiella_oxytoca_CAV1374__.RAST.CDS.512
   MetaNetX MNXR68490

48. Phosphatidylglycerol synthase (n-C14:1), EC 2.7.8.5
   CDP-1,2-ditetradec-7-enoylglycerol + Glycerol 3-phosphate => CMP + H+ + Phosphatidylglycerophosphate (ditetradec-7-enoyl, n-C14:1)  (cytoplasm)
   Genes: Klebsiella_oxytoca_CAV1374__.RAST.CDS.2528
   MetaNetX MNXR69694

49. phosphatidylglycerol phosphate phosphatase (n-C14:1), EC 3.1.3.27
   H2O + Phosphatidylglycerophosphate (ditetradec-7-enoyl, n-C14:1) => Phosphatidylglycerol (ditetradec-7-enoyl, n-C14:1) + phosphate  (cytoplasm)
   Genes: Klebsiella_oxytoca_CAV1374__.RAST.CDS.5150 or Klebsiella_oxytoca_CAV1374__.RAST.CDS.3901
   MetaNetX MNXR94244

50. Phosphatidylserine syntase (n-C14:1), EC 2.7.8.8
   CDP-1,2-ditetradec-7-enoylglycerol + L-serine => CMP + H+ + phosphatidylserine (ditetradec-7-enoyl, n-C14:1)  (cytoplasm)
   Genes: Klebsiella_oxytoca_CAV1374__.RAST.CDS.1874
   MetaNetX MNXR69814

51. Phosphatidylserine decarboxylase (n-C14:1), EC 4.1.1.65
   H+ + phosphatidylserine (ditetradec-7-enoyl, n-C14:1) => CO2 + phosphatidylethanolamine (ditetradec-7-enoyl, n-C14:1)  (cytoplasm)
   Genes: Klebsiella_oxytoca_CAV1374__.RAST.CDS.6011
   MetaNetX MNXR94266

52. Lysophospholipase L1 (2-acylglycerophosphotidate, n-C14:1), EC 3.1.1.5
   1-tetradec-7-enoyl-sn-glycerol 3-phosphate + H2O => Glycerol 3-phosphate + H+ + tetradecenoate (n-C14:1)  (cytoplasm)
   Genes: Klebsiella_oxytoca_CAV1374__.RAST.CDS.143
   MetaNetX MNXR69333

53. glycerol-3-phosphate acyltransferase (C16:0), EC 2.3.1.15
   Glycerol 3-phosphate + Palmitoyl-ACP (n-C16:0ACP) => 1-hexadecanoyl-sn-glycerol 3-phosphate + acyl carrier protein  (cytoplasm)
   Genes: Klebsiella_oxytoca_CAV1374__.RAST.CDS.8 or (Klebsiella_oxytoca_CAV1374__.RAST.CDS.1111 and Klebsiella_oxytoca_CAV1374__.RAST.CDS.4130)
   MetaNetX MNXR69067

54. palmitoyl-1-acylglycerol-3-phosphate O-acyltransferase, EC 2.3.1.51
   1-hexadecanoyl-sn-glycerol 3-phosphate + Palmitoyl-CoA (n-C16:0CoA) => CoA + 1,2-dihexadecanoyl-sn-glycerol 3-phosphate  (cytoplasm)
   Genes: Klebsiella_oxytoca_CAV1374__.RAST.CDS.1143
   MetaNetX MNXR94332

55. CDP-diacylglycerol synthetase (n-C16:0), EC 2.7.7.41
   CTP + H+ + 1,2-dihexadecanoyl-sn-glycerol 3-phosphate => CDP-1,2-dihexadecanoylglycerol + Diphosphate  (cytoplasm)
   Genes: Klebsiella_oxytoca_CAV1374__.RAST.CDS.5418
   MetaNetX MNXR82153

56. CDP-Diacylglycerol pyrophostatase (n-C16:0), EC 3.6.1.26
   CDP-1,2-dihexadecanoylglycerol + H2O => CMP + 2 H+ + 1,2-dihexadecanoyl-sn-glycerol 3-phosphate  (cytoplasm)
   Genes: Klebsiella_oxytoca_CAV1374__.RAST.CDS.512
   MetaNetX MNXR81885

57. Phosphatidylglycerol synthase (n-C16:0), EC 2.7.8.5
   CDP-1,2-dihexadecanoylglycerol + Glycerol 3-phosphate => CMP + H+ + Phosphatidylglycerophosphate (dihexadecanoyl, n-C16:0)  (cytoplasm)
   Genes: Klebsiella_oxytoca_CAV1374__.RAST.CDS.2528
   MetaNetX MNXR69695

58. phosphatidylglycerol phosphate phosphatase (n-C16:0), EC 3.1.3.27
   H2O + Phosphatidylglycerophosphate (dihexadecanoyl, n-C16:0) => Phosphatidylglycerol (dihexadecanoyl, n-C16:0) + phosphate  (cytoplasm)
   Genes: Klebsiella_oxytoca_CAV1374__.RAST.CDS.5150 or Klebsiella_oxytoca_CAV1374__.RAST.CDS.3901
   MetaNetX MNXR69683

59. Phosphatidylserine syntase (n-C16:0), EC 2.7.8.8
   CDP-1,2-dihexadecanoylglycerol + L-serine => CMP + H+ + phosphatidylserine (dihexadecanoyl, n-C16:0)  (cytoplasm)
   Genes: Klebsiella_oxytoca_CAV1374__.RAST.CDS.1874
   MetaNetX MNXR69815

60. Phosphatidylserine decarboxylase (n-C16:0), EC 4.1.1.65
   H+ + phosphatidylserine (dihexadecanoyl, n-C16:0) => CO2 + phosphatidylethanolamine (dihexadecanoyl, n-C16:0)  (cytoplasm)
   Genes: Klebsiella_oxytoca_CAV1374__.RAST.CDS.6011
   MetaNetX MNXR69804

61. 1-hexadecanoyl-sn-glycerol 3-phosphate O-acyltransferase (n-C16:0), EC 2.3.1.51
   1-hexadecanoyl-sn-glycerol 3-phosphate + Palmitoyl-ACP (n-C16:0ACP) => acyl carrier protein + 1,2-dihexadecanoyl-sn-glycerol 3-phosphate  (cytoplasm)
   Genes: Klebsiella_oxytoca_CAV1374__.RAST.CDS.1143
   MetaNetX MNXR81583

62. Lysophospholipase L1 (2-acylglycerophosphotidate, n-C16:0), EC 3.1.1.5
   1-hexadecanoyl-sn-glycerol 3-phosphate + H2O => Glycerol 3-phosphate + H+ + Hexadecanoate (n-C16:0)  (cytoplasm)
   Genes: Klebsiella_oxytoca_CAV1374__.RAST.CDS.143
   MetaNetX MNXR69334

63. glycerol-3-phosphate acyltransferase (C16:1), EC 2.3.1.15
   Glycerol 3-phosphate + cis-hexadec-9-enoyl-[acyl-carrier protein] (n-C16:1) => 1-hexadec-9-enoyl-sn-glycerol 3-phosphate + acyl carrier protein  (cytoplasm)
   Genes: Klebsiella_oxytoca_CAV1374__.RAST.CDS.8 or (Klebsiella_oxytoca_CAV1374__.RAST.CDS.1111 and Klebsiella_oxytoca_CAV1374__.RAST.CDS.4130)
   MetaNetX MNXR82925

64. 1-hexadec-7-enoyl-sn-glycerol 3-phosphate O-acyltransferase (n-C16:1), EC 2.3.1.51
   1-hexadec-9-enoyl-sn-glycerol 3-phosphate + cis-hexadec-9-enoyl-[acyl-carrier protein] (n-C16:1) => acyl carrier protein + 1,2-dihexadec-9-enoyl-sn-glycerol 3-phosphate  (cytoplasm)
   Genes: Klebsiella_oxytoca_CAV1374__.RAST.CDS.1143
   MetaNetX MNXR81585

65. CDP-diacylglycerol synthetase (n-C16:1), EC 2.7.7.41
   CTP + H+ + 1,2-dihexadec-9-enoyl-sn-glycerol 3-phosphate => CDP-1,2-dihexadec-9-enoylglycerol + Diphosphate  (cytoplasm)
   Genes: Klebsiella_oxytoca_CAV1374__.RAST.CDS.5418
   MetaNetX MNXR68652

66. CDP-Diacylglycerol pyrophostatase (n-C16:1), EC 3.6.1.26
   CDP-1,2-dihexadec-9-enoylglycerol + H2O => CMP + 2 H+ + 1,2-dihexadec-9-enoyl-sn-glycerol 3-phosphate  (cytoplasm)
   Genes: Klebsiella_oxytoca_CAV1374__.RAST.CDS.512
   MetaNetX MNXR68493

67. Phosphatidylglycerol synthase (n-C16:1), EC 2.7.8.5
   CDP-1,2-dihexadec-9-enoylglycerol + Glycerol 3-phosphate => CMP + H+ + Phosphatidylglycerophosphate (dihexadec-9-enoyl, n-C16:1)  (cytoplasm)
   Genes: Klebsiella_oxytoca_CAV1374__.RAST.CDS.2528
   MetaNetX MNXR69697

68. phosphatidylglycerol phosphate phosphatase (n-C16:1), EC 3.1.3.27
   H2O + Phosphatidylglycerophosphate (dihexadec-9-enoyl, n-C16:1) => Phosphatidylglycerol (dihexadec-9-enoyl, n-C16:1) + phosphate  (cytoplasm)
   Genes: Klebsiella_oxytoca_CAV1374__.RAST.CDS.5150 or Klebsiella_oxytoca_CAV1374__.RAST.CDS.3901
   MetaNetX MNXR69685

69. Phosphatidylserine syntase (n-C16:1), EC 2.7.8.8
   CDP-1,2-dihexadec-9-enoylglycerol + L-serine => CMP + H+ + phosphatidylserine (dihexadec-9-enoyl, n-C16:1)  (cytoplasm)
   Genes: Klebsiella_oxytoca_CAV1374__.RAST.CDS.1874
   MetaNetX MNXR69816

70. Phosphatidylserine decarboxylase (n-C16:1), EC 4.1.1.65
   H+ + phosphatidylserine (dihexadec-9-enoyl, n-C16:1) => CO2 + phosphatidylethanolamine (dihexadec-9enoyl, n-C16:1)  (cytoplasm)
   Genes: Klebsiella_oxytoca_CAV1374__.RAST.CDS.6011
   MetaNetX MNXR84036

71. Lysophospholipase L1 (2-acylglycerophosphotidate, n-C16:1), EC 3.1.1.5
   1-hexadec-9-enoyl-sn-glycerol 3-phosphate + H2O => Glycerol 3-phosphate + H+ + Hexadecenoate (n-C16:1)  (cytoplasm)
   Genes: Klebsiella_oxytoca_CAV1374__.RAST.CDS.143
   MetaNetX MNXR80380

72. glycerol-3-phosphate acyltransferase (C18:0), EC 2.3.1.15
   Glycerol 3-phosphate + Octadecanoyl-ACP (n-C18:0ACP) => 1-octadecanoyl-sn-glycerol 3-phosphate + acyl carrier protein  (cytoplasm)
   Genes: Klebsiella_oxytoca_CAV1374__.RAST.CDS.8 or (Klebsiella_oxytoca_CAV1374__.RAST.CDS.1111 and Klebsiella_oxytoca_CAV1374__.RAST.CDS.4130)
   MetaNetX MNXR82926

73. stearoyl-1-acylglycerol-3-phosphate O-acyltransferase, EC 2.3.1.51
   1-octadecanoyl-sn-glycerol 3-phosphate + Stearoyl-CoA (n-C18:0CoA) => CoA + 1,2-dioctadecanoyl-sn-glycerol 3-phosphate  (cytoplasm)
   Genes: Klebsiella_oxytoca_CAV1374__.RAST.CDS.1143
   MetaNetX MNXR94334

74. CDP-diacylglycerol synthetase (n-C18:0), EC 2.7.7.41
   CTP + H+ + 1,2-dioctadecanoyl-sn-glycerol 3-phosphate => CDP-1,2-dioctadecanoylglycerol + Diphosphate  (cytoplasm)
   Genes: Klebsiella_oxytoca_CAV1374__.RAST.CDS.5418
   MetaNetX MNXR82154

75. CDP-Diacylglycerol pyrophostatase (n-C18:0), EC 3.6.1.26
   CDP-1,2-dioctadecanoylglycerol + H2O => CMP + 2 H+ + 1,2-dioctadecanoyl-sn-glycerol 3-phosphate  (cytoplasm)
   Genes: Klebsiella_oxytoca_CAV1374__.RAST.CDS.512
   MetaNetX MNXR81886

76. Phosphatidylglycerol synthase (n-C18:0), EC 2.7.8.5
   CDP-1,2-dioctadecanoylglycerol + Glycerol 3-phosphate => CMP + H+ + Phosphatidylglycerophosphate (dioctadecanoyl, n-C18:0)  (cytoplasm)
   Genes: Klebsiella_oxytoca_CAV1374__.RAST.CDS.2528
   MetaNetX MNXR69698

77. phosphatidylglycerol phosphate phosphatase (n-C18:0), EC 3.1.3.27
   H2O + Phosphatidylglycerophosphate (dioctadecanoyl, n-C18:0) => Phosphatidylglycerol (dioctadecanoyl, n-C18:0) + phosphate  (cytoplasm)
   Genes: Klebsiella_oxytoca_CAV1374__.RAST.CDS.5150 or Klebsiella_oxytoca_CAV1374__.RAST.CDS.3901
   MetaNetX MNXR69686

78. Phosphatidylserine syntase (n-C18:0), EC 2.7.8.8
   CDP-1,2-dioctadecanoylglycerol + L-serine => CMP + H+ + phosphatidylserine (dioctadecanoyl, n-C18:0)  (cytoplasm)
   Genes: Klebsiella_oxytoca_CAV1374__.RAST.CDS.1874
   MetaNetX MNXR69817

79. Phosphatidylserine decarboxylase (n-C18:0), EC 4.1.1.65
   H+ + phosphatidylserine (dioctadecanoyl, n-C18:0) => CO2 + phosphatidylethanolamine (dioctadecanoyl, n-C18:0)  (cytoplasm)
   Genes: Klebsiella_oxytoca_CAV1374__.RAST.CDS.6011
   MetaNetX MNXR69806

80. 1-octadecanoyl-sn-glycerol 3-phosphate O-acyltransferase (n-C18:0), EC 2.3.1.51
   1-octadecanoyl-sn-glycerol 3-phosphate + Octadecanoyl-ACP (n-C18:0ACP) => acyl carrier protein + 1,2-dioctadecanoyl-sn-glycerol 3-phosphate  (cytoplasm)
   Genes: Klebsiella_oxytoca_CAV1374__.RAST.CDS.1143
   MetaNetX MNXR81586

81. Lysophospholipase L1 (2-acylglycerophosphotidate, n-C18:0), EC 3.1.1.5
   1-octadecanoyl-sn-glycerol 3-phosphate + H2O => Glycerol 3-phosphate + H+ + octadecanoate (n-C18:0)  (cytoplasm)
   Genes: Klebsiella_oxytoca_CAV1374__.RAST.CDS.143
   MetaNetX MNXR69336

82. glycerol-3-phosphate acyltransferase (C18:1), EC 2.3.1.15
   Glycerol 3-phosphate + cis-octadec-11-enoyl-[acyl-carrier protein] (n-C18:1) => 1-octadec-11-enoyl-sn-glycerol 3-phosphate + acyl carrier protein  (cytoplasm)
   Genes: Klebsiella_oxytoca_CAV1374__.RAST.CDS.8 or (Klebsiella_oxytoca_CAV1374__.RAST.CDS.4130 and Klebsiella_oxytoca_CAV1374__.RAST.CDS.1111)
   MetaNetX MNXR82928

83. 1-octadec-7-enoyl-sn-glycerol 3-phosphate O-acyltransferase (n-C18:1), EC 2.3.1.51
   1-octadec-11-enoyl-sn-glycerol 3-phosphate + cis-octadec-11-enoyl-[acyl-carrier protein] (n-C18:1) => acyl carrier protein + 1,2-dioctadec-11-enoyl-sn-glycerol 3-phosphate  (cytoplasm)
   Genes: Klebsiella_oxytoca_CAV1374__.RAST.CDS.1143
   MetaNetX MNXR81588

84. CDP-diacylglycerol synthetase (n-C18:1), EC 2.7.7.41
   CTP + H+ + 1,2-dioctadec-11-enoyl-sn-glycerol 3-phosphate => CDP-1,2-dioctadec-11-enoylglycerol + Diphosphate  (cytoplasm)
   Genes: Klebsiella_oxytoca_CAV1374__.RAST.CDS.5418
   MetaNetX MNXR68654

85. CDP-Diacylglycerol pyrophostatase (n-C18:1), EC 3.6.1.26
   CDP-1,2-dioctadec-11-enoylglycerol + H2O => CMP + 2 H+ + 1,2-dioctadec-11-enoyl-sn-glycerol 3-phosphate  (cytoplasm)
   Genes: Klebsiella_oxytoca_CAV1374__.RAST.CDS.512
   MetaNetX MNXR68495

86. Phosphatidylglycerol synthase (n-C18:1), EC 2.7.8.5
   CDP-1,2-dioctadec-11-enoylglycerol + Glycerol 3-phosphate => CMP + H+ + Phosphatidylglycerophosphate (dioctadec-11-enoyl, n-C18:1)  (cytoplasm)
   Genes: Klebsiella_oxytoca_CAV1374__.RAST.CDS.2528
   MetaNetX MNXR69699

87. phosphatidylglycerol phosphate phosphatase (n-C18:1), EC 3.1.3.27
   H2O + Phosphatidylglycerophosphate (dioctadec-11-enoyl, n-C18:1) => Phosphatidylglycerol (dioctadec-11-enoyl, n-C18:1) + phosphate  (cytoplasm)
   Genes: Klebsiella_oxytoca_CAV1374__.RAST.CDS.5150 or Klebsiella_oxytoca_CAV1374__.RAST.CDS.3901
   MetaNetX MNXR69687

88. Phosphatidylserine syntase (n-C18:1), EC 2.7.8.8
   CDP-1,2-dioctadec-11-enoylglycerol + L-serine => CMP + H+ + phosphatidylserine (dioctadec-11-enoyl, n-C18:1)  (cytoplasm)
   Genes: Klebsiella_oxytoca_CAV1374__.RAST.CDS.1874
   MetaNetX MNXR69818

89. Phosphatidylserine decarboxylase (n-C18:1), EC 4.1.1.65
   H+ + phosphatidylserine (dioctadec-11-enoyl, n-C18:1) => CO2 + phosphatidylethanolamine (dioctadec-11-enoyl, n-C18:1)  (cytoplasm)
   Genes: Klebsiella_oxytoca_CAV1374__.RAST.CDS.6011
   MetaNetX MNXR69807

90. Lysophospholipase L1 (2-acylglycerophosphotidate, n-C18:1), EC 3.1.1.5
   1-octadec-11-enoyl-sn-glycerol 3-phosphate + H2O => Glycerol 3-phosphate + H+ + octadecenoate (n-C18:1)  (cytoplasm)
   Genes: Klebsiella_oxytoca_CAV1374__.RAST.CDS.143
   MetaNetX MNXR69337

91. anteisopentadecanoyl-glycerol-3-phosphate O-acyltransferase, EC 2.3.1.15
   fa4coa,Anteiso-C15:0 CoA Anteisopentadecanoyl-CoA + Glycerol 3-phosphate + H+ => 1-anteisopentadecanoyl-sn-glycerol 3-phosphate (12-methyl-tetradecanoyl, anteiso-C15) + CoA  (cytoplasm)
   Genes: Klebsiella_oxytoca_CAV1374__.RAST.CDS.8 or (Klebsiella_oxytoca_CAV1374__.RAST.CDS.4130 and Klebsiella_oxytoca_CAV1374__.RAST.CDS.1111)
   MetaNetX MNXR28666

92. anteisopentadecanoyl-1-acylglycerol-3-phosphate O-acyltransferase, EC 2.3.1.51
   1-anteisopentadecanoyl-sn-glycerol 3-phosphate (12-methyl-tetradecanoyl, anteiso-C15) + fa4coa,Anteiso-C15:0 CoA Anteisopentadecanoyl-CoA => CoA + H+ + 1,2-dianteisopentadecanoyl-sn-glycerol 3-phosphate (12-methyl-tetradecanoyl, anteiso-C15)  (cytoplasm)
   Genes: Klebsiella_oxytoca_CAV1374__.RAST.CDS.1143
   MetaNetX MNXR28675

93. anteisopentadecanoyl-phosphatidate cytidylyltransferase, EC 2.7.7.41
   CTP + H+ + 1,2-dianteisopentadecanoyl-sn-glycerol 3-phosphate (12-methyl-tetradecanoyl, anteiso-C15) => CDP-1,2-dianteisopentadecanoylglycerol (12-methyl-tetradecanoyl, anteiso-C15) + Diphosphate  (cytoplasm)
   Genes: Klebsiella_oxytoca_CAV1374__.RAST.CDS.5418
   MetaNetX MNXR80505

94. anteisopentadecanoyl-CDPdiacylglycerolsn-glycerol-3-phosphate 3-phosphatidyltransferase, EC 2.7.8.5
   CDP-1,2-dianteisopentadecanoylglycerol (12-methyl-tetradecanoyl, anteiso-C15) + Glycerol 3-phosphate => CMP + H+ + Phosphatidylglycerophosphate (12-methyl-tetradecanoyl, anteiso-C15)  (cytoplasm)
   Genes: Klebsiella_oxytoca_CAV1374__.RAST.CDS.2528
   MetaNetX MNXR28720

95. anteisopentadecanoyl-Phosphatidylglycerophosphate phosphohydrolase, EC 3.1.3.27
   H2O + Phosphatidylglycerophosphate (12-methyl-tetradecanoyl, anteiso-C15) => Phosphatidylglycerol (12-methyl-tetradecanoyl, anteiso-C15) + phosphate  (cytoplasm)
   Genes: Klebsiella_oxytoca_CAV1374__.RAST.CDS.5150 or Klebsiella_oxytoca_CAV1374__.RAST.CDS.3901
   MetaNetX MNXR28726

96. anteisopentadecanoyl-CDPdiacylglycerol-serine O-phosphatidyltransferase, EC 2.7.8.8
   CDP-1,2-dianteisopentadecanoylglycerol (12-methyl-tetradecanoyl, anteiso-C15) + L-serine => CMP + H+ + Phosphatidylserine (12-methyl-tetradecanoyl, anteiso-C15)  (cytoplasm)
   Genes: Klebsiella_oxytoca_CAV1374__.RAST.CDS.1874
   MetaNetX MNXR28687

97. anteisopentadecanoyl-phosphatidylserine decarboxylase, EC 4.1.1.65
   H+ + Phosphatidylserine (12-methyl-tetradecanoyl, anteiso-C15) => CO2 + Phosphatidylethanolamine (12-methyl-tetradecanoyl, anteiso-C15)  (cytoplasm)
   Genes: Klebsiella_oxytoca_CAV1374__.RAST.CDS.6011
   MetaNetX MNXR28693